Ether lipid biosynthesis in Eufriesea mexicana

Class: Glycerolipid metabolism. Proteins placed by automatic annotation (unreviewed entries).

Member: alkylglycerone-phosphate synthase (EC 2.5.1.26). Genes: WN48_07402 (A0A310SLM8)
  a long chain fatty alcohol + a 1-acylglycerone 3-phosphate = a 1-O-alkylglycerone 3-phosphate + a long-chain fatty acid + H(+) [RHEA:36171]
